# Chromatin organisation > histone chaperone activities > FACT histone chaperone complex > component SSRP

Organism: Lotus japonicus
Source: MapMan bin assignment (MapMan store resource 543)

Genes assigned to this bin (3):
- lotjagi2g1v0081600
- lotjagi2g1v0256800
- lotjagi1g1v0589200_lc

Identifier: 12.2.2.2
Parent bin: Chromatin organisation > histone chaperone activities > FACT histone chaperone complex
